# Protein biosynthesis > organelle machinery > mitochondrial ribosome biogenesis > small ribosomal subunit proteome > component uS12m

Organism: Oryza sativa Japonica Group
Source: MapMan bin assignment (MapMan store resource 541)

Genes assigned to this bin (3):
- p28520|rt12_orysj
- q7jai8|q7jai8_orysj
- LOC_Os12g34062

Identifier: 17.6.1.3.11
Parent bin: Protein biosynthesis > organelle machinery > mitochondrial ribosome biogenesis > small ribosomal subunit proteome
